Glutathione metabolism in Achromobacter pulmonis

Class: Sulfur metabolism. Proteins placed by automatic annotation (unreviewed entries).

Member: gamma-glutamyltransferase (EC 2.3.2.2); glutathione gamma-glutamate hydrolase (EC 3.4.19.13). Genes: ggt (C1I89_27285, A0A2N8KBU6), ggt (C1I89_00405, A0A2N8KN71), ggt (LMG26788_02735, A0A6S7D1L2)
  an N-terminal (5-L-glutamyl)-[peptide] + an alpha-amino acid = 5-L-glutamyl amino acid + an N-terminal L-alpha-aminoacyl-[peptide] [RHEA:23904]
  glutathione + H2O = L-cysteinylglycine + L-glutamate [RHEA:28807]
  an S-substituted glutathione + H2O = an S-substituted L-cysteinylglycine + L-glutamate [RHEA:59468]
Member: glutathione gamma-glutamate hydrolase (EC 3.4.19.13); gamma-glutamyltransferase (EC 2.3.2.2). Genes: ywrD_2 (LMG26788_03305, A0A6S7DIR9)
  glutathione + H2O = L-cysteinylglycine + L-glutamate [RHEA:28807]
  an S-substituted glutathione + H2O = an S-substituted L-cysteinylglycine + L-glutamate [RHEA:59468]
  an N-terminal (5-L-glutamyl)-[peptide] + an alpha-amino acid = 5-L-glutamyl amino acid + an N-terminal L-alpha-aminoacyl-[peptide] [RHEA:23904]
Member: glutathione gamma-glutamate hydrolase (EC 3.4.19.13); gamma-glutamyltransferase (EC 2.3.2.2). Genes: ywrD_3 (LMG26788_03650, A0A6S7DKQ6)
  an S-substituted glutathione + H2O = an S-substituted L-cysteinylglycine + L-glutamate [RHEA:59468]
  an N-terminal (5-L-glutamyl)-[peptide] + an alpha-amino acid = 5-L-glutamyl amino acid + an N-terminal L-alpha-aminoacyl-[peptide] [RHEA:23904]
  glutathione + H2O = L-cysteinylglycine + L-glutamate [RHEA:28807]
